Regulon: Vradi07g16660 targets
Species: Vigna radiata
Database: PlantRegMap
Method: promoter scan with the factor's binding motif, no further support

Genes with the motif in their promoter (411):
Vradi0007s01250 Vradi0007s02050 Vradi0007s02330 Vradi0007s02540 Vradi0023s00210 Vradi0023s00890 Vradi0048s00250 Vradi0048s00690 Vradi0073s00210 Vradi0073s00300 Vradi0073s00410 Vradi0083s00630 Vradi0083s00690 Vradi0086s00210 Vradi0091s00210 Vradi0100s00350 Vradi0122s00300 Vradi0129s00090 Vradi0131s00160 Vradi0133s00370 Vradi0134s00160 Vradi0153s00020 Vradi0153s00050 Vradi0153s00210 Vradi0154s00400
Vradi0167s00090 Vradi0169s00070 Vradi0170s00110 Vradi0171s00110 Vradi0174s00020 Vradi0187s00050 Vradi0190s00280 Vradi01g00550 Vradi01g00720 Vradi01g01560 Vradi01g01780 Vradi01g02300 Vradi01g02350 Vradi01g02360 Vradi01g03570 Vradi01g04540 Vradi01g04810 Vradi01g06010 Vradi01g07300 Vradi01g07890 Vradi01g08540 Vradi01g08690 Vradi01g08850 Vradi01g08910 Vradi01g09560
Vradi01g09930 Vradi01g10320 Vradi01g10350 Vradi01g11030 Vradi01g11320 Vradi01g14310 Vradi01g14560 Vradi0222s00050 Vradi0228s00170 Vradi0234s00090 Vradi0239s00110 Vradi0246s00010 Vradi0246s00390 Vradi0250s00020 Vradi0253s00020 Vradi0264s00150 Vradi0279s00030 Vradi0282s00030 Vradi0285s00120 Vradi0293s00040 Vradi02g00080 Vradi02g00580 Vradi02g01860 Vradi02g01940 Vradi02g02750
Vradi02g02800 Vradi02g03420 Vradi02g04910 Vradi02g05370 Vradi02g05530 Vradi02g05550 Vradi02g06100 Vradi02g07860 Vradi02g08150 Vradi02g08360 Vradi02g08900 Vradi02g09030 Vradi02g09060 Vradi02g09840 Vradi02g10520 Vradi02g10730 Vradi02g11980 Vradi02g12560 Vradi02g13300 Vradi02g13440 Vradi02g13450 Vradi02g13690 Vradi02g14300 Vradi02g14330 Vradi02g14430
Vradi0303s00070 Vradi0305s00100 Vradi0308s00010 Vradi0310s00010 Vradi0324s00070 Vradi0329s00010 Vradi0347s00060 Vradi0347s00110 Vradi0370s00010 Vradi0380s00130 Vradi0384s00040 Vradi0387s00060 Vradi0389s00020 Vradi0398s00060 Vradi03g00650 Vradi03g01130 Vradi03g01720 Vradi03g01780 Vradi03g02050 Vradi03g02460 Vradi03g02880 Vradi03g02990 Vradi03g03490 Vradi03g03670 Vradi03g04000
Vradi03g04180 Vradi03g04210 Vradi03g06800 Vradi03g07120 Vradi03g08580 Vradi0413s00010 Vradi0473s00040 Vradi0475s00010 Vradi04g00680 Vradi04g00900 Vradi04g01240 Vradi04g01580 Vradi04g02040 Vradi04g02110 Vradi04g02450 Vradi04g02530 Vradi04g02560 Vradi04g02750 Vradi04g03410 Vradi04g04300 Vradi04g04570 Vradi04g04710 Vradi04g04960 Vradi04g05960 Vradi04g06100
Vradi04g06380 Vradi04g07150 Vradi04g09320 Vradi04g09710 Vradi04g10660 Vradi04g11050 Vradi04g11550 Vradi0500s00020 Vradi0505s00010 Vradi05g00230 Vradi05g00920 Vradi05g01070 Vradi05g01150 Vradi05g01350 Vradi05g01460 Vradi05g01600 Vradi05g01610 Vradi05g02330 Vradi05g02400 Vradi05g02650 Vradi05g03190 Vradi05g03250 Vradi05g03350 Vradi05g03740 Vradi05g04780
Vradi05g05310 Vradi05g06300 Vradi05g06830 Vradi05g07070 Vradi05g07080 Vradi05g07280 Vradi05g08310 Vradi05g09330 Vradi05g10080 Vradi05g10380 Vradi05g10870 Vradi05g11090 Vradi05g11400 Vradi05g11460 Vradi05g12100 Vradi05g12670 Vradi05g13080 Vradi05g13180 Vradi05g13510 Vradi05g14410 Vradi05g14660 Vradi05g14760 Vradi05g15210 Vradi05g15800 Vradi05g16440
Vradi05g16710 Vradi05g16900 Vradi05g17700 Vradi05g18050 Vradi05g18660 Vradi05g18840 Vradi05g18870 Vradi05g19120 Vradi05g19190 Vradi05g19360 Vradi05g19990 Vradi05g20240 Vradi05g21520 Vradi05g21660 Vradi05g22290 Vradi05g22380 Vradi05g22980 Vradi05g23060 Vradi06g00300 Vradi06g00410 Vradi06g00690 Vradi06g00910 Vradi06g01800 Vradi06g03850 Vradi06g03920
Vradi06g04950 Vradi06g05780 Vradi06g06860 Vradi06g07110 Vradi06g07340 Vradi06g08200 Vradi06g08710 Vradi06g09490 Vradi06g09660 Vradi06g10440 Vradi06g10480 Vradi06g10640 Vradi06g11110 Vradi06g11510 Vradi06g11970 Vradi06g12370 Vradi06g12660 Vradi06g14170 Vradi06g14210 Vradi06g14980 Vradi06g15230 Vradi06g15930 Vradi06g16020 Vradi07g00930 Vradi07g01390
Vradi07g01400 Vradi07g01710 Vradi07g01910 Vradi07g02330 Vradi07g02950 Vradi07g03640 Vradi07g03760 Vradi07g04250 Vradi07g05050 Vradi07g05060 Vradi07g05070 Vradi07g05550 Vradi07g05560 Vradi07g06550 Vradi07g06720 Vradi07g06750 Vradi07g06960 Vradi07g06990 Vradi07g07440 Vradi07g09170 Vradi07g09300 Vradi07g09370 Vradi07g09470 Vradi07g09670 Vradi07g09890
Vradi07g10350 Vradi07g10570 Vradi07g11350 Vradi07g12930 Vradi07g13920 Vradi07g14030 Vradi07g16340 Vradi07g16740 Vradi07g16940 Vradi07g17110 Vradi07g17690 Vradi07g19330 Vradi07g19900 Vradi07g19910 Vradi07g19930 Vradi07g20240 Vradi07g20920 Vradi07g21250 Vradi07g23680 Vradi07g24040 Vradi07g24540 Vradi07g25560 Vradi07g28060 Vradi07g28130 Vradi07g28380
Vradi08g00100 Vradi08g00840 Vradi08g01030 Vradi08g01340 Vradi08g01590 Vradi08g02100 Vradi08g02150 Vradi08g02510 Vradi08g03050 Vradi08g04350 Vradi08g05600 Vradi08g05780 Vradi08g06650 Vradi08g07400 Vradi08g07750 Vradi08g07840 Vradi08g07850 Vradi08g07910 Vradi08g08070 Vradi08g08100 Vradi08g08240 Vradi08g08860 Vradi08g09040 Vradi08g09820 Vradi08g10670
Vradi08g11440 Vradi08g11610 Vradi08g12030 Vradi08g12680 Vradi08g13080 Vradi08g13760 Vradi08g14420 Vradi08g14560 Vradi08g15020 Vradi08g16180 Vradi08g16770 Vradi08g18200 Vradi08g18210 Vradi08g18240 Vradi08g18980 Vradi08g19320 Vradi08g19750 Vradi08g21170 Vradi08g22210 Vradi08g22510 Vradi08g23400 Vradi09g00850 Vradi09g01080 Vradi09g01560 Vradi09g02160
Vradi09g03100 Vradi09g03660 Vradi09g03950 Vradi09g04490 Vradi09g05130 Vradi09g06260 Vradi09g06460 Vradi09g06830 Vradi09g08320 Vradi09g08420 Vradi09g08780 Vradi09g08980 Vradi09g09150 Vradi09g09170 Vradi09g09910 Vradi10g03010 Vradi10g03900 Vradi10g03990 Vradi10g04430 Vradi10g05140 Vradi10g05250 Vradi10g05600 Vradi10g06190 Vradi10g06340 Vradi10g06350
Vradi10g06520 Vradi10g07250 Vradi10g08880 Vradi10g09590 Vradi10g11280 Vradi10g13200 Vradi10g13230 Vradi1159s00010 Vradi11g00890 Vradi11g00910 Vradi11g01260 Vradi11g02960 Vradi11g03150 Vradi11g03220 Vradi11g03460 Vradi11g04130 Vradi11g04140 Vradi11g04680 Vradi11g04700 Vradi11g05160 Vradi11g05220 Vradi11g05420 Vradi11g05620 Vradi11g05940 Vradi11g06930
Vradi11g07860 Vradi11g08390 Vradi11g08490 Vradi11g09000 Vradi11g09220 Vradi11g10730 Vradi11g11360 Vradi11g11490 Vradi11g12030 Vradi11g12120 Vradi11g12970
